A KEGG organism pathway
Organism: Enterobacter asburiae L1 (Prokaryotes > Bacteria > Enterobacteria > Enterobacter)
Projected from a reference pathway through KEGG orthologs, so not all of it need apply to this organism.

[Interactions and regulation (reference wiring, genes placed by orthology)]
DI57_02685 [iscS] activates sseA.
DI57_02685 [iscS] activates DI57_19985 [tusA].
DI57_19985 [tusA] activates DI57_20330 [tusD].
DI57_20330 [tusD] activates DI57_20335 [tusC] and DI57_10975 [tusE].
DI57_10975 [tusE] activates mnmA by binding.
moaD binds DI57_11750 [moeB].
moaD activates moaE.
DI57_09920 [ynjE] is linked to DI57_02685 [iscS] (relation type not given).
DI57_02685 [iscS] activates DI57_11750 [moeB].
DI57_20340 [tusB] activates DI57_20335 [tusC].
DI57_02685 [iscS] activates DI57_13745 [thiI].
DI57_13745 [thiI] binds DI57_17435 [thiF].
DI57_17440 [thiS] activates DI57_17435 [thiF].

[Genes]
DI57_02685: cysteine desulfurase [K04487; EC 2.8.1.7]
sseA (DI57_02735): 3-mercaptopyruvate sulfurtransferase [K01011; EC 2.8.1.1, 2.8.1.2]
DI57_19985: sulfur transfer protein SirA [K04085; EC 2.8.1.-]
DI57_20340: sulfur transfer complex subunit TusB [K07237]
DI57_20335: sulfur relay protein TusC [K07236]
DI57_20330: sulfur transfer complex subunit TusD [K07235; EC 2.8.1.-]
DI57_10975: sulfur transfer protein TusE [K11179; EC 2.8.1.-]
mnmA (DI57_10115): tRNA 2-thiouridylase [K00566; EC 2.8.1.13]
moaE (DI57_12020): molybdopterin guanine dinucleotide biosynthesis protein MoaE [K03635; EC 2.8.1.12]
moaD (DI57_12025): molybdopterin synthase small subunit [K03636]
DI57_09920: thiosulfate sulfurtransferase [K21028; EC 2.8.1.11]
DI57_11750: molybdopterin-synthase adenylyltransferase [K21029; EC 2.7.7.80]
moaC (DI57_12030): molybdenum cofactor biosynthesis protein MoaC [K03637; EC 4.6.1.17]
mogA (DI57_15220): molybdenum cofactor biosynthesis protein MogA [K03831; EC 2.7.7.75]
DI57_12035: molybdopterin biosynthesis protein B [K03638; EC 2.7.7.75]
DI57_13745: tRNA s(4)U8 sulfurtransferase [K03151; EC 2.8.1.4]
DI57_17440: thiamine biosynthesis protein ThiS [K03154]
DI57_17435: molybdopterin biosynthesis protein MoeB [K03148; EC 2.7.7.73]

The pathway described above: Sulfur relay system - Enterobacter asburiae L1
KEGG pathway eau04122
Class: Genetic Information Processing > Folding, sorting and degradation
